autosomal recessive nonsyndromic deafness 8
Mus musculus, Rat Genome Database disease ontology annotations

An autosomal recessive nonsyndromic deafness that has material basis in mutation in the TMPRSS3 gene on chromosome 21q22.

Identifier: DOID:0110527
Synonyms: autosomal recessive deafness 8; AUTOSOMAL RECESSIVE NONSYNDROMIC HEARING LOSS 8; Deafness, Autosomal Recessive 10; Deafness, Autosomal Recessive 8/10; DEAFNESS, CHILDHOOD-ONSET NEUROSENSORY, AUTOSOMAL RECESSIVE 8; DFNB10
Parent terms: is a autosomal recessive nonsyndromic deafness
Evidence codes: ISO sequence orthology

Genes annotated directly (1):
- Tmprss3 (transmembrane protease, serine 3): ISO from OMIM; ISO from ClinVar PMID:11137999
